A KEGG organism pathway
Organism: Oncorhynchus tshawytscha (Chinook salmon) (Eukaryotes > Animals > Fishes > other Teleostei)
Projected from a reference pathway through KEGG orthologs, so not all of it need apply to this organism.

Reaction sequence 1:
Step 1: Pyruvate + Thiamin diphosphate => 2-(alpha-Hydroxyethyl)thiamine diphosphate. Pyruvate + Thiamin diphosphate <=> 2-(alpha-Hydroxyethyl)thiamine diphosphate + CO2 (R00014, EC 1.2.4.1). Catalysed by pyruvate dehydrogenase E1 component subunit alpha: 112215434, 112231224, 112228906, 112247524; pyruvate dehydrogenase E1 component subunit beta: 112234369, 112255377.
Step 2: 2-(alpha-Hydroxyethyl)thiamine diphosphate + Enzyme N6-(lipoyl)lysine <=> [Dihydrolipoyllysine-residue acetyltransferase] S-acetyldihydrolipoyllysine + Thiamin diphosphate (R03270, EC 1.2.4.1). Catalysed by pyruvate dehydrogenase E1 component subunit alpha: 112215434, 112231224, 112228906, 112247524; pyruvate dehydrogenase E1 component subunit beta: 112234369, 112255377.
Step 3: [Dihydrolipoyllysine-residue acetyltransferase] S-acetyldihydrolipoyllysine <=> Acetyl-CoA + Enzyme N6-(dihydrolipoyl)lysine. Acetyl-CoA + Enzyme N6-(dihydrolipoyl)lysine <=> CoA + [Dihydrolipoyllysine-residue acetyltransferase] S-acetyldihydrolipoyllysine (R02569, EC 2.3.1.12). Catalysed by pyruvate dehydrogenase E2 component (dihydrolipoyllysine-residue acetyltransferase): 112229064, 112237417.
- Alternative to steps 1-3: Pyruvate => Acetyl-CoA. Pyruvate + CoA + NAD+ <=> Acetyl-CoA + CO2 + NADH + H+ (R00209, EC 1.2.1.104). Catalysed by pyruvate dehydrogenase E1 component subunit alpha: 112215434, 112231224, 112228906, 112247524; pyruvate dehydrogenase E1 component subunit beta: 112234369, 112255377; dihydrolipoyl dehydrogenase: 112221332, 112218211; pyruvate dehydrogenase E2 component (dihydrolipoyllysine-residue acetyltransferase): 112229064, 112237417.
Step 4: Enzyme N6-(dihydrolipoyl)lysine <=> Enzyme N6-(lipoyl)lysine. Enzyme N6-(dihydrolipoyl)lysine + NAD+ <=> Enzyme N6-(lipoyl)lysine + NADH + H+ (R07618, EC 1.8.1.4). Catalysed by dihydrolipoyl dehydrogenase: 112221332, 112218211.

Further reactions:
- (S)-Malate <=> Pyruvate + CO2. (S)-Malate + NADP+ <=> Pyruvate + CO2 + NADPH + H+ (R00216, EC 1.1.1.40). Catalysed by malate dehydrogenase (oxaloacetate-decarboxylating)(NADP+): me3 (112225341), me1 (112232628), 112223157, 112242528.
- Oxaloacetate <=> (S)-Malate. (S)-Malate + NAD+ <=> Oxaloacetate + NADH + H+ (R00342, EC 1.1.1.37). Catalysed by malate dehydrogenase: mdh1aa (112230370), 112240818, 112265263; malate dehydrogenase: 112228522, 112257927.
- Phosphoenolpyruvate => Pyruvate. ATP + Pyruvate <=> ADP + Phosphoenolpyruvate (R00200, EC 2.7.1.40). Catalysed by pyruvate kinase: 112235745, 112236258, 112263654, 112239737, 112247851.
- Acetyl phosphate => Acetate. Acetyl phosphate + H2O <=> Acetate + Orthophosphate (R00317, EC 3.6.1.7). Catalysed by acylphosphatase: acyp1 (112256705), 112266409, 112255566.
- Acetyl-CoA => Acetate. Acetyl-CoA + H2O <=> CoA + Acetate (R00227, EC 3.1.2.1). Catalysed by acetyl-CoA hydrolase: 112220242.
- Acetate <=> Acetyl adenylate. ATP + Acetate <=> Diphosphate + Acetyl adenylate (R00316, EC 6.2.1.1). Catalysed by acetyl-CoA synthetase: 112215859, acss1 (112252906), 112222092, 112238361, 112236688, 112244522.
- Acetyl adenylate <=> Acetyl-CoA. Acetyl adenylate + CoA <=> AMP + Acetyl-CoA (R00236, EC 6.2.1.1). Catalysed by acetyl-CoA synthetase: 112215859, acss1, 112222092, 112238361, 112236688, 112244522.
- Acetyl-CoA => Acetoacetyl-CoA. 2 Acetyl-CoA <=> CoA + Acetoacetyl-CoA (R00238, EC 2.3.1.9). Catalysed by acetyl-CoA C-acetyltransferase: acat2 (112217796), acat1 (112228596).
- (S)-Malate <=> Pyruvate. (S)-Malate + NAD+ <=> Pyruvate + CO2 + NADH + H+ (R00214, EC 1.1.1.38). Catalysed by malate dehydrogenase (oxaloacetate-decarboxylating): me2 (112248312).
- Pyruvate => Oxaloacetate. ATP + Pyruvate + HCO3- <=> ADP + Orthophosphate + Oxaloacetate (R00344, EC 6.4.1.1). Catalysed by pyruvate carboxylase: pcxa (112228804), 112231340.
- Acetyl-CoA => Malonyl-CoA. ATP + Acetyl-CoA + HCO3- <=> ADP + Orthophosphate + Malonyl-CoA (R00742, EC 6.4.1.2). Catalysed by acetyl-CoA carboxylase / biotin carboxylase 2: 112248237, acacb (112263291); acetyl-CoA carboxylase / biotin carboxylase 1: 112250283, 112257620.
- (R)-Lactate => Pyruvate. (R)-Lactate + 2 Ferricytochrome c <=> Pyruvate + 2 Ferrocytochrome c + 2 H+ (R00197, EC 1.1.2.4). Catalysed by D-lactate dehydrogenase (cytochrome): ldhd (112218451).
- Phosphoenolpyruvate => Pyruvate. Nucleoside triphosphate + Pyruvate <=> NDP + Phosphoenolpyruvate (R02320, EC 2.7.1.40). Catalysed by pyruvate kinase: 112235745, 112236258, 112263654, 112239737, 112247851.
- Oxaloacetate <=> Phosphoenolpyruvate. GTP + Oxaloacetate <=> GDP + Phosphoenolpyruvate + CO2 (R00431, EC 4.1.1.32). Catalysed by phosphoenolpyruvate carboxykinase (GTP): pck2 (112227813), pck1 (112266975), 112215306.
- Oxaloacetate <=> Phosphoenolpyruvate. ITP + Oxaloacetate <=> IDP + Phosphoenolpyruvate + CO2 (R00726, EC 4.1.1.32). Catalysed by phosphoenolpyruvate carboxykinase (GTP): pck2, pck1, 112215306.
- (S)-Malate <=> Fumarate. (S)-Malate <=> Fumarate + H2O (R01082, EC 4.2.1.2). Catalysed by fumarate hydratase, class II: fh (112240190).
- (S)-Lactate <=> Pyruvate. (S)-Lactate + NAD+ <=> Pyruvate + NADH + H+ (R00703, EC 1.1.1.27). Catalysed by L-lactate dehydrogenase: 112218910, ldhbb (112252702), 112216795, 112232342, 112214409, ldha (112218403).
- Ethanol <=> Acetaldehyde. Ethanol + NADP+ <=> Acetaldehyde + NADPH + H+ (R00746, EC 1.1.1.2). Catalysed by alcohol dehydrogenase (NADP+): 112251352, akr1a1a (112262809), akr1a1b (112250333).
- Acetaldehyde <=> Acetate. Acetaldehyde + NAD+ + H2O <=> Acetate + NADH + H+ (R00710, EC 1.2.1.3). Catalysed by aldehyde dehydrogenase (NAD+): 112227395, aldh3a2b (112216717), 112245903, 112260528, 112256007, 112247463, 112239159, 112237680, 112240293; aldehyde dehydrogenase family 9 member A1: aldh9a1b (112260713), aldh9a1a.1 (112251350); aldehyde dehydrogenase family 7 member A1: aldh7a1 (112220006).
- Ethanol <=> Acetaldehyde. Ethanol + NAD+ <=> Acetaldehyde + NADH + H+ (R00754, EC 1.1.1.1). Catalysed by S-(hydroxymethyl)glutathione dehydrogenase / alcohol dehydrogenase: 112261663, 112221040.
- (R)-S-Lactoylglutathione => (R)-Lactate. (R)-S-Lactoylglutathione + H2O <=> Glutathione + (R)-Lactate (R01736, EC 3.1.2.6). Catalysed by hydroxyacylglutathione hydrolase: hagh (112243089).
- (R)-Lactaldehyde <=> Methylglyoxal. (R)-Lactaldehyde + NAD+ <=> Methylglyoxal + NADH + H+ (R02527, EC 1.1.1.79). Catalysed by glyoxylate/hydroxypyruvate reductase: 112256143, 112220833, 121842773, 121845029.
- (R)-S-Lactoylglutathione <=> Methylglyoxal. (R)-S-Lactoylglutathione <=> Glutathione + Methylglyoxal (R02530, EC 4.4.1.5). Catalysed by lactoylglutathione lyase: 112250500, 112217897, 112263455.

Compounds on the reference map, across all species:
Pyruvate; Acetyl-CoA; Acetate; Oxaloacetate; Succinate; Formate; Thiamin diphosphate; Phosphoenolpyruvate; Malonyl-CoA; Acetaldehyde; Fumarate; (S)-Malate; (S)-Lactate; Acetyl phosphate; (R)-Lactate; Acetoacetyl-CoA; (S)-Lactaldehyde; Ethanol; Methylglyoxal; (R)-Lactaldehyde; (R)-2-Hydroxybutane-1,2,4-tricarboxylate; (R)-2-Ethylmalate; alpha-Isopropylmalate; Acetylenedicarboxylate; (R)-S-Lactoylglutathione; 2-Hydroxyethylenedicarboxylate; 2-(alpha-Hydroxyethyl)thiamine diphosphate; Acetyl adenylate; 2-Propylmalate; Enzyme N6-(lipoyl)lysine; Enzyme N6-(dihydrolipoyl)lysine; [Dihydrolipoyllysine-residue acetyltransferase] S-acetyldihydrolipoyllysine

The pathway described above: Pyruvate metabolism - Oncorhynchus tshawytscha (Chinook salmon)
KEGG pathway otw00620
Class: Metabolism > Carbohydrate metabolism

Modules complete in this genome:
- Pyruvate oxidation, pyruvate => acetyl-CoA (M00307)

Related pathways:
- Glycolysis / Gluconeogenesis; Citrate cycle (TCA cycle); Fatty acid biosynthesis; Alanine, aspartate and glutamate metabolism; Glycine, serine and threonine metabolism; Valine, leucine and isoleucine biosynthesis; Glyoxylate and dicarboxylate metabolism; Propanoate metabolism; Butanoate metabolism; Nicotinate and nicotinamide metabolism
